Organism: Clostridium chauvoei JF4335. Proteins placed by automatic annotation (unreviewed entries).

Other members. Genes: CCH01_24240 (S6FIU5)

Pathway: butanoate metabolism (lipid metabolism) in Clostridium chauvoei JF4335.
